# Pentose phosphate pathway - Paraburkholderia sprentiae
KEGG pathway pspw00030
Organism: Paraburkholderia sprentiae (Prokaryotes > Bacteria > Betaproteobacteria > Paraburkholderia)
Genes are placed on KEGG's reference pathway by orthology. The organism may not use every step.
Class: Metabolism > Carbohydrate metabolism

The pentose phosphate pathway is a process of glucose turnover that produces NADPH as reducing equivalents and pentoses as essential parts of nucleotides. There are two different phases in the pathway. One is irreversible oxidative phase in which glucose-6P is converted to ribulose-5P by oxidative decarboxylation, and NADPH is generated. The other is reversible non-oxidative phase in which phosphorylated sugars are interconverted to generate xylulose-5P, ribulose-5P, and ribose-5P. Phosphoribosyl pyrophosphate (PRPP) formed from ribose-5P is an activated compound used in the biosynthesis of histidine and purine/pyrimidine nucleotides. This pathway map also shows the Entner-Doudoroff pathway where 6-P-gluconate is dehydrated and then cleaved into pyruvate and glyceraldehyde-3P.

[Pentose phosphate pathway (Pentose phosphate cycle) (module M00004, complete in this genome)]
(1) beta-D-Glucose 6-phosphate => D-Glucono-1,5-lactone 6-phosphate. beta-D-Glucose 6-phosphate + NADP+ <=> D-Glucono-1,5-lactone 6-phosphate + NADPH + H+ (R02736, EC 1.1.1.363, 1.1.1.49). Catalysed by glucose-6-phosphate 1-dehydrogenase: zwf (BJG93_09020), zwf (BJG93_16940), zwf (BJG93_21955). Alternatively: beta-D-Glucose 6-phosphate + NAD+ <=> D-Glucono-1,5-lactone 6-phosphate + NADH + H+ (R10907, EC 1.1.1.363). Catalysed by glucose-6-phosphate 1-dehydrogenase: zwf.
(2) D-Glucono-1,5-lactone 6-phosphate => 6-Phospho-D-gluconate. D-Glucono-1,5-lactone 6-phosphate + H2O <=> 6-Phospho-D-gluconate (R02035, EC 3.1.1.31). Catalysed by 6-phosphogluconolactonase: pgl (BJG93_09025); 6-phosphogluconolactonase: BJG93_20040, BJG93_19235, BJG93_08370.
(3) 6-Phospho-D-gluconate => D-Ribulose 5-phosphate. 6-Phospho-D-gluconate + NADP+ <=> D-Ribulose 5-phosphate + CO2 + NADPH + H+ (R01528, EC 1.1.1.44). Catalysed by 6-phosphogluconate dehydrogenase: gnd (BJG93_26655), gndA (BJG93_18575). Alternatively: 6-Phospho-D-gluconate + NAD+ <=> D-Ribulose 5-phosphate + CO2 + NADH + H+ (R10221, EC 1.1.1.343). Catalysed by 6-phosphogluconate dehydrogenase: gnd, gndA.
(4) D-Ribulose 5-phosphate <=> D-Xylulose 5-phosphate (R01529, EC 5.1.3.1). Catalysed by ribulose-phosphate 3-epimerase: rpe (BJG93_14860), rpe (BJG93_19440).
(5) From the product of step 3: D-Ribulose 5-phosphate <=> D-Ribose 5-phosphate. D-Ribose 5-phosphate <=> D-Ribulose 5-phosphate (R01056, EC 5.3.1.6). Catalysed by ribose 5-phosphate isomerase A: rpiA (BJG93_06430).
(6) D-Ribose 5-phosphate + D-Xylulose 5-phosphate <=> Sedoheptulose 7-phosphate + D-Glyceraldehyde 3-phosphate. Sedoheptulose 7-phosphate + D-Glyceraldehyde 3-phosphate <=> D-Ribose 5-phosphate + D-Xylulose 5-phosphate (R01641, EC 2.2.1.1). Catalysed by transketolase: BJG93_28290, BJG93_28295, tkt (BJG93_26495), tkt (BJG93_15375).
(7) Sedoheptulose 7-phosphate + D-Glyceraldehyde 3-phosphate <=> D-Erythrose 4-phosphate + D-Fructose 6-phosphate (R08575, EC 2.2.1.2). Catalysed by transaldolase: tal (BJG93_08435).
(8) D-Erythrose 4-phosphate + D-Xylulose 5-phosphate <=> D-Fructose 6-phosphate + D-Glyceraldehyde 3-phosphate. D-Fructose 6-phosphate + D-Glyceraldehyde 3-phosphate <=> D-Erythrose 4-phosphate + D-Xylulose 5-phosphate (R01067, EC 2.2.1.1). Catalysed by transketolase: BJG93_28290, BJG93_28295, tkt.
(9) D-Fructose 6-phosphate <=> alpha-D-Glucose 6-phosphate. alpha-D-Glucose 6-phosphate <=> D-Fructose 6-phosphate (R13199, EC 5.3.1.9). Catalysed by glucose-6-phosphate isomerase: pgi (BJG93_05260).
(10) alpha-D-Glucose 6-phosphate <=> beta-D-Glucose 6-phosphate (R02739, EC 5.3.1.9). Catalysed by glucose-6-phosphate isomerase: pgi.

[Entner-Doudoroff pathway, glucose-6P => glyceraldehyde-3P + pyruvate (module M00008, complete in this genome)]
(1) beta-D-Glucose 6-phosphate => D-Glucono-1,5-lactone 6-phosphate. Reaction R02736 (zwf), as in step 1 of module M00004.
(2) D-Glucono-1,5-lactone 6-phosphate => 6-Phospho-D-gluconate. Reaction R02035 (pgl, BJG93_20040, BJG93_19235, BJG93_08370), as in step 2 of module M00004.
(3) 6-Phospho-D-gluconate => 2-Dehydro-3-deoxy-6-phospho-D-gluconate. 6-Phospho-D-gluconate <=> 2-Dehydro-3-deoxy-6-phospho-D-gluconate + H2O (R02036, EC 4.2.1.12). Catalysed by phosphogluconate dehydratase: edd (BJG93_15460).
(4) 2-Dehydro-3-deoxy-6-phospho-D-gluconate <=> D-Glyceraldehyde 3-phosphate + Pyruvate (R05605, EC 4.1.2.14). Catalysed by 2-dehydro-3-deoxyphosphogluconate aldolase / (4S)-4-hydroxy-2-oxoglutarate aldolase: eda (BJG93_15465).

[Further reactions]
D-Fructose 1,6-bisphosphate <=> D-Glyceraldehyde 3-phosphate. D-Fructose 1,6-bisphosphate <=> Glycerone phosphate + D-Glyceraldehyde 3-phosphate (R01068, EC 4.1.2.13). Catalysed by fructose-bisphosphate aldolase, class I: BJG93_26630; fructose-bisphosphate aldolase, class II: fba (BJG93_19445), fba (BJG93_15945).
D-Ribose 5-phosphate <=> 5-Phospho-alpha-D-ribose 1-diphosphate. ATP + D-Ribose 5-phosphate <=> AMP + 5-Phospho-alpha-D-ribose 1-diphosphate (R01049, EC 2.7.6.1). Catalysed by ribose-phosphate pyrophosphokinase: BJG93_11065.
2-Dehydro-3-deoxy-D-gluconate => 2-Dehydro-3-deoxy-6-phospho-D-gluconate. ATP + 2-Dehydro-3-deoxy-D-gluconate <=> ADP + 2-Dehydro-3-deoxy-6-phospho-D-gluconate (R01541, EC 2.7.1.45). Catalysed by 2-dehydro-3-deoxygluconokinase: BJG93_05740, BJG93_03980.
D-Xylulose 5-phosphate => D-Glyceraldehyde 3-phosphate. D-Xylulose 5-phosphate + Orthophosphate <=> Acetyl phosphate + D-Glyceraldehyde 3-phosphate + H2O (R01621, EC 4.1.2.9). Catalysed by xylulose-5-phosphate/fructose-6-phosphate phosphoketolase: BJG93_26665, BJG93_06565.
D-Fructose 1,6-bisphosphate => D-Fructose 6-phosphate. D-Fructose 1,6-bisphosphate + H2O <=> D-Fructose 6-phosphate + Orthophosphate (R00762, EC 3.1.3.11). Catalysed by fructose-1,6-bisphosphatase I / sedoheptulose-1,7-bisphosphatase: BJG93_19455; fructose-1,6-bisphosphatase I: BJG93_00900.
alpha-D-Glucose 6-phosphate <=> beta-D-Fructose 6-phosphate (R02740, EC 5.3.1.9). Catalysed by glucose-6-phosphate isomerase: pgi.
D-Gluconic acid => 6-Phospho-D-gluconate. ATP + D-Gluconic acid <=> ADP + 6-Phospho-D-gluconate (R01737, EC 2.7.1.12). Catalysed by gluconokinase: BJG93_15475.
D-Gluconic acid <=> 2-Keto-D-gluconic acid. D-Gluconic acid + NADP+ <=> 2-Keto-D-gluconic acid + NADPH + H+ (R01739, EC 1.1.1.215). Catalysed by glyoxylate/hydroxypyruvate/2-ketogluconate reductase: BJG93_03990, BJG93_01535.
D-Glucose => D-Glucono-1,5-lactone. D-Glucose + Quinone <=> D-Glucono-1,5-lactone + Hydroquinone (R00305, EC 1.1.5.9). Catalysed by glucose dehydrogenase: BJG93_20890.
D-Glucono-1,5-lactone => D-Gluconic acid. D-Glucono-1,5-lactone + H2O <=> D-Gluconic acid (R01519, EC 3.1.1.17). Catalysed by gluconolactonase: BJG93_23185, BJG93_30060.
D-Ribose <=> D-Ribose 5-phosphate. ATP + D-Ribose <=> ADP + D-Ribose 5-phosphate (R01051, EC 2.7.1.15). Catalysed by ribokinase: rbsK (BJG93_04070).
alpha-D-Ribose 1-phosphate <=> D-Ribose 5-phosphate (R01057, EC 5.4.2.2). Catalysed by phosphomannomutase / phosphoglucomutase: BJG93_09565.
beta-D-Glucose <=> D-Glucono-1,5-lactone. beta-D-Glucose + NAD+ <=> D-Glucono-1,5-lactone + NADH + H+ (R01520, EC 1.1.1.47). Catalysed by glucose 1-dehydrogenase: BJG93_22770.
beta-D-Glucose <=> D-Glucono-1,5-lactone. beta-D-Glucose + NADP+ <=> D-Glucono-1,5-lactone + NADPH + H+ (R01521, EC 1.1.1.47). Catalysed by glucose 1-dehydrogenase: BJG93_22770.
Deoxyribose <=> 2-Deoxy-D-ribose 5-phosphate. 2-Deoxy-D-ribose 5-phosphate + ADP <=> Deoxyribose + ATP (R02750, EC 2.7.1.15). Catalysed by ribokinase: rbsK.
D-Glucose => D-Glucono-1,5-lactone. D-Glucose + Ubiquinone <=> D-Glucono-1,5-lactone + Ubiquinol (R06620, EC 1.1.5.2). Catalysed by quinoprotein glucose dehydrogenase: BJG93_30990.
D-Ribose 1,5-bisphosphate => 5-Phospho-alpha-D-ribose 1-diphosphate. D-Ribose 1,5-bisphosphate + ATP <=> 5-Phospho-alpha-D-ribose 1-diphosphate + ADP (R06836, EC 2.7.4.23). Catalysed by ribose 1,5-bisphosphokinase: phnN (BJG93_17985).

[Compounds on the reference map, across all species]
Pyruvate; D-Glucose; D-Fructose 6-phosphate; D-Ribose 5-phosphate; D-Glyceraldehyde 3-phosphate; 5-Phospho-alpha-D-ribose 1-diphosphate; D-Ribose; 3-Phospho-D-glycerate; D-Glucono-1,5-lactone; D-Ribulose 5-phosphate; 2-Dehydro-3-deoxy-D-gluconate; beta-D-Glucose; D-Xylulose 5-phosphate; D-Gluconic acid; D-Glycerate; D-Erythrose 4-phosphate; 6-Phospho-D-gluconate; D-Fructose 1,6-bisphosphate; D-Glyceraldehyde; alpha-D-Ribose 1-phosphate; 2-Phospho-D-glycerate; alpha-D-Glucose 6-phosphate; 2-Deoxy-D-ribose 1-phosphate; 2-Deoxy-D-ribose 5-phosphate; D-Ribose 1,5-bisphosphate; beta-D-Glucose 6-phosphate; D-Ribulose 1,5-bisphosphate; 6-Phospho-2-dehydro-D-gluconate; D-Glucono-1,5-lactone 6-phosphate; Deoxyribose; Sedoheptulose; 2-Amino-2-deoxy-D-gluconate; 2-Dehydro-3-deoxy-6-phospho-D-gluconate; Sedoheptulose 7-phosphate; D-arabino-Hex-3-ulose 6-phosphate; 2-Keto-D-gluconic acid; D-Glucosaminate-6-phosphate

[Modules complete in this genome]
Pentose phosphate pathway (Pentose phosphate cycle) (M00004)
PRPP biosynthesis, ribose-5P => PRPP (M00005)
Pentose phosphate pathway, oxidative phase, glucose-6P => ribulose-5P (M00006)
Pentose phosphate pathway, non-oxidative phase, fructose-6P => ribose-5P (M00007)
Entner-Doudoroff pathway, glucose-6P => glyceraldehyde-3P + pyruvate (M00008)

[Related pathways]
Glycolysis / Gluconeogenesis; Pentose and glucuronate interconversions; Galactose metabolism; Purine metabolism; Pyrimidine metabolism; Histidine metabolism; Glyoxylate and dicarboxylate metabolism; Vitamin B6 metabolism
